# Cyanoamino acid metabolism - Fluviispira sanaruensis
KEGG pathway sbf00460
Organism: Fluviispira sanaruensis (Prokaryotes > Bacteria > Bdellovibrionota > Fluviispira)
Projected from a reference pathway through KEGG orthologs, so not all of it need apply to this organism.
Class: Metabolism > Metabolism of other amino acids

## Reactions
- L-Aspartate => L-Asparagine. ATP + L-Aspartate + Ammonia <=> AMP + Diphosphate + L-Asparagine (R00483, EC 6.3.1.1). Catalysed by aspartate--ammonia ligase: JCM31447_313600.
- L-Asparagine => L-Aspartate. L-Asparagine + H2O <=> L-Aspartate + Ammonia (R00485, EC 3.5.1.1). Catalysed by L-asparaginase: JCM31447_19110.
- 3-Cyano-L-alanine => gamma-Glutamyl-beta-cyanoalanine. 3-Cyano-L-alanine + L-Glutamate <=> gamma-Glutamyl-beta-cyanoalanine + H2O (R03970, EC 2.3.2.2). Catalysed by gamma-glutamyltranspeptidase / glutathione hydrolase: JCM31447_21110.
- 3-Aminopropiononitrile => gamma-Glutamyl-beta-aminopropiononitrile. 3-Aminopropiononitrile + L-Glutamate <=> gamma-Glutamyl-beta-aminopropiononitrile + H2O (R03971, EC 2.3.2.2). Catalysed by gamma-glutamyltranspeptidase / glutathione hydrolase: JCM31447_21110.
- Glycine <=> L-Serine. 5,10-Methylenetetrahydrofolate + Glycine + H2O <=> Tetrahydrofolate + L-Serine (R00945, EC 2.1.2.1). Catalysed by glycine hydroxymethyltransferase: JCM31447_06470, JCM31447_24270.
